Ubiquinone biosynthesis in Neisseria bacilliformis ATCC BAA-1200

Class: Cofactor biosynthesis. Proteins placed by automatic annotation (unreviewed entries).

Member: 4-hydroxybenzoate polyprenyltransferase (EC 2.5.1.39). Genes: ubiA (HMPREF9123_2430, F2BFC3)
  all-trans-octaprenyl diphosphate + 4-hydroxybenzoate = 4-hydroxy-3-(all-trans-octaprenyl)benzoate + diphosphate [RHEA:27782]
Member: 2-methoxy-6-polyprenyl-1,4-benzoquinol methylase (EC 2.1.1.201); demethylmenaquinone methyltransferase (EC 2.1.1.163). Genes: ubiE (HMPREF9123_1333, F2BCA5)
  a 2-methoxy-6-(all-trans-polyprenyl)benzene-1,4-diol + S-adenosyl-L-methionine = a 5-methoxy-2-methyl-3-(all-trans-polyprenyl)benzene-1,4-diol + S-adenosyl-L-homocysteine + H(+) [RHEA:28286]
  a 2-demethylmenaquinol + S-adenosyl-L-methionine = a menaquinol + S-adenosyl-L-homocysteine + H(+) [RHEA:42640]
Member: 4-hydroxy-3-polyprenylbenzoate decarboxylase (EC 4.1.1.98). Genes: ubiD (HMPREF9123_2771, F2BGB4)
  a 4-hydroxy-3-(all-trans-polyprenyl)benzoate + H(+) = a 2-(all-trans-polyprenyl)phenol + CO2 [RHEA:41680]
Member: 3-demethylubiquinol 3-O-methyltransferase (EC 2.1.1.64); 2-polyprenyl-6-hydroxyphenol methylase (EC 2.1.1.222). Genes: ubiG (HMPREF9123_0501, F2B9U7)
  a 3-demethylubiquinol + S-adenosyl-L-methionine = a ubiquinol + S-adenosyl-L-homocysteine + H(+) [RHEA:44380]
  a 3-(all-trans-polyprenyl)benzene-1,2-diol + S-adenosyl-L-methionine = a 2-methoxy-6-(all-trans-polyprenyl)phenol + S-adenosyl-L-homocysteine + H(+) [RHEA:31411]
Other members. Genes: HMPREF9123_0307 (F2B9A4), ubiB (HMPREF9123_1786, F2BDI0), ubiT (HMPREF9123_2215, F2BEQ8), ecs (HMPREF9123_2216, F2BEQ9), ubiU (HMPREF9123_2217, F2BER0), ubiK (HMPREF9123_2758, F2BGA1)
